Pathway: Carbon fixation in photosynthetic organisms - Aquicella siphonis
KEGG pathway asip00710
Organism: Aquicella siphonis (Prokaryotes > Bacteria > other Gammaproteobacteria > Aquicella)
Genes are placed on KEGG's reference pathway by orthology. The organism may not use every step.
Class: Metabolism > Energy metabolism

## Reductive pentose phosphate cycle (Calvin cycle) (module M00165, partly present)
1. CO2 + D-Ribulose 1,5-bisphosphate => 3-Phospho-D-glycerate. Reaction R00024. No gene is listed for this step.
2. 3-Phospho-D-glycerate => 3-Phospho-D-glyceroyl phosphate. ATP + 3-Phospho-D-glycerate <=> ADP + 3-Phospho-D-glyceroyl phosphate (R01512, EC 2.7.2.3). Catalysed by phosphoglycerate kinase: pgk (AQUSIP_01570).
3. 3-Phospho-D-glyceroyl phosphate => D-Glyceraldehyde 3-phosphate. D-Glyceraldehyde 3-phosphate + Orthophosphate + NAD+ <=> 3-Phospho-D-glyceroyl phosphate + NADH + H+ (R01061, EC 1.2.1.12). Catalysed by glyceraldehyde 3-phosphate dehydrogenase (phosphorylating): gap (AQUSIP_21440).
4. D-Glyceraldehyde 3-phosphate <=> Glycerone phosphate (R01015, EC 5.3.1.1). Catalysed by triosephosphate isomerase (TIM): tpiA (AQUSIP_04940).
5. D-Glyceraldehyde 3-phosphate + Glycerone phosphate => D-Fructose 1,6-bisphosphate. D-Fructose 1,6-bisphosphate <=> Glycerone phosphate + D-Glyceraldehyde 3-phosphate (R01068, EC 4.1.2.13). Catalysed by fructose-bisphosphate aldolase, class I: fda (AQUSIP_20460).
6. D-Fructose 1,6-bisphosphate => D-Fructose 6-phosphate. Reaction R00762. No gene is listed for this step.
7. D-Fructose 6-phosphate + D-Glyceraldehyde 3-phosphate <=> D-Erythrose 4-phosphate + D-Xylulose 5-phosphate (R01067, EC 2.2.1.1). Catalysed by transketolase: tktA (AQUSIP_21450).
8. D-Erythrose 4-phosphate + Glycerone phosphate => Sedoheptulose 1,7-bisphosphate. Sedoheptulose 1,7-bisphosphate <=> Glycerone phosphate + D-Erythrose 4-phosphate (R01829, EC 4.1.2.13). Catalysed by fructose-bisphosphate aldolase, class I: fda.
9. From the product of step 7: D-Erythrose 4-phosphate + D-Fructose 6-phosphate => Sedoheptulose 7-phosphate + D-Glyceraldehyde 3-phosphate. Reaction R08575. No gene is listed for this step.
10. From the product of step 8: Sedoheptulose 1,7-bisphosphate => Sedoheptulose 7-phosphate. Reaction R01845. No gene is listed for this step.
11. Sedoheptulose 7-phosphate + D-Glyceraldehyde 3-phosphate <=> D-Ribose 5-phosphate + D-Xylulose 5-phosphate (R01641, EC 2.2.1.1). Catalysed by transketolase: tktA.
12. D-Ribose 5-phosphate <=> D-Ribulose 5-phosphate (R01056, EC 5.3.1.6). Catalysed by ribose 5-phosphate isomerase A: rpiA (AQUSIP_19640).
13. From the product of step 11: D-Xylulose 5-phosphate => D-Ribulose 5-phosphate. D-Ribulose 5-phosphate <=> D-Xylulose 5-phosphate (R01529, EC 5.1.3.1). Catalysed by ribulose-phosphate 3-epimerase: rpe (AQUSIP_19610).
14. D-Ribulose 5-phosphate => D-Ribulose 1,5-bisphosphate. Reaction R01523. No gene is listed for this step.

## Further reactions
Oxaloacetate => (S)-Malate. (S)-Malate + NAD+ <=> Oxaloacetate + NADH + H+ (R00342, EC 1.1.1.37). Catalysed by malate dehydrogenase: mdh (AQUSIP_20570).
Oxaloacetate => Phosphoenolpyruvate. ATP + Oxaloacetate <=> ADP + Phosphoenolpyruvate + CO2 (R00341, EC 4.1.1.49). Catalysed by phosphoenolpyruvate carboxykinase (ATP): pckA (AQUSIP_00310).
(S)-Malate <=> Pyruvate + CO2. (S)-Malate + NADP+ <=> Pyruvate + CO2 + NADPH + H+ (R00216, EC 1.1.1.40). Catalysed by malate dehydrogenase (oxaloacetate-decarboxylating)(NADP+): maeB (AQUSIP_18950).
